Prephenate biosynthesis in Pantoea deleyi

Class: Metabolic intermediate biosynthesis. Proteins placed by automatic annotation (unreviewed entries).

Sub-pathway: prephenate from chorismate
Step 1 of 1: chorismate mutase (EC 5.4.99.5). Genes: FJW01_03340 (A0A506QN02)
  chorismate = prephenate [RHEA:13897]
Step 1 of 1: chorismate mutase (EC 5.4.99.5); prephenate dehydrogenase (EC 1.3.1.12). Genes: tyrA (FJW01_16925, A0A506PY22)
  chorismate = prephenate [RHEA:13897]
  prephenate + NAD(+) = 3-(4-hydroxyphenyl)pyruvate + CO2 + NADH [RHEA:13869]
Step 1 of 1: chorismate mutase (EC 5.4.99.5); prephenate dehydratase (EC 4.2.1.51). Genes: pheA (FJW01_16920, A0A506PXK1)
  chorismate = prephenate [RHEA:13897]
  prephenate + H(+) = 3-phenylpyruvate + CO2 + H2O [RHEA:21648]
